Metabolism and regulation

Organism: Picea abies
Source: Plant Reactome R-PAB-2744345; GO: metabolic process (GO:0008152)

Inferred computationally, by protein orthology, from the curated rice pathway; names of forms and residue numbers follow that pathway's proteins.

Contains the pathways:
- Generation of precursor metabolites and energy
- Amino acid metabolism
- Amine and polyamine biosynthesis
- Carbohydrate metabolism
- Cofactor biosyntheses
- Detoxification
- Hormone signaling, transport, and metabolism
- Secondary metabolism
- Fatty acid and lipid metabolism
- Inorganic nutrients metabolism
- Nucleotide metabolism
- Photorespiration

Genes (sub-pathways included) (1451): MA_10010680g0010, MA_10019331g0010, MA_100211g0010, MA_100242g0010, MA_10025310g0010, MA_10030219g0010, MA_10030665g0010, MA_100317g0010, MA_10042712g0010, MA_10047260g0010, MA_100472g0010, MA_10048g0010, MA_10053571g0010, MA_10059537g0010, MA_10061796g0010, MA_10083247g0010, MA_10085364g0010, MA_100875g0010, MA_10090g0010, MA_10096g0010, MA_10098272g0010, MA_10102291g0010, MA_10104738g0010, MA_101067g0010, MA_101097g0010, MA_101113g0020, MA_10121946g0020, MA_10122110g0010, MA_10123953g0010, MA_10143270g0010, MA_10155866g0010, MA_10161g0010, MA_101628g0010, MA_10165689g0010, MA_10165844g0010, MA_10174788g0010, MA_10176568g0010, MA_101776g0010, MA_101873g0010, MA_10189662g0010, MA_10195165g0010, MA_10195169g0010, MA_101958g0010, MA_10196363g0010, MA_10197506g0010, MA_101997g0010, MA_102140g0010, MA_102149g0010, MA_102166g0020, MA_10220333g0010, MA_10222942g0010, MA_10237023g0010, MA_10239665g0010, MA_10243652g0010, MA_102685g0020, MA_10269244g0010, MA_10270039g0010, MA_102714g0010, MA_10284226g0010, MA_10286953g0010, MA_102961g0010, MA_10299519g0010, MA_10308160g0010, MA_10308567g0020, MA_10310622g0010, MA_10311407g0020, MA_103160g0010, MA_10320012g0010, MA_103224g0010, MA_10329991g0020, MA_10331224g0010, MA_103386g0010, MA_103401g0010, MA_10344118g0010, MA_10344908g0010, MA_10350481g0010, MA_103506g0010, MA_10351682g0010, MA_103524g0010, MA_10356314g0030, MA_1035808g0010, MA_103595g0010, MA_10359605g0010, MA_1036215g0010, MA_103636g0010, MA_103636g0020, MA_10364946g0010, MA_10366135g0010, MA_10367450g0010, MA_10368897g0010, MA_10368928g0010, MA_10371740g0010, MA_10377872g0010, MA_10381889g0010, MA_10391309g0010, MA_10392400g0010, MA_10392761g0010, MA_10394370g0010, MA_103948g0010, MA_10399g0010, MA_104215g0010, MA_104230g0010, MA_10425848g0010, MA_10425895g0020, MA_10425932g0020, MA_10426016g0010, MA_10426029g0020, MA_10426042g0010, MA_10426068g0010, MA_10426068g0020, MA_10426088g0010, MA_10426088g0020, MA_10426126g0010, MA_10426138g0010, MA_10426170g0010, MA_10426186g0010, MA_10426205g0010, MA_10426257g0010, MA_10426264g0020, MA_10426276g0010, MA_10426306g0010, MA_10426308g0010, MA_10426411g0010, MA_10426436g0020, MA_10426437g0010, MA_10426467g0010, MA_10426527g0020, MA_10426536g0010, MA_10426544g0010, MA_10426544g0020, MA_10426551g0010, MA_10426561g0010, MA_10426584g0010, MA_10426668g0010, MA_10426668g0020, MA_10426672g0010, MA_10426719g0010, MA_10426761g0020, MA_10426812g0010, MA_10426889g0010, MA_10426891g0010, MA_10426914g0010, MA_10426929g0020, MA_10426942g0010, MA_10426967g0010, MA_10427043g0020, MA_10427053g0010, MA_10427059g0010, MA_10427069g0010, MA_10427096g0010, MA_10427119g0010, MA_10427144g0010, MA_10427170g0010, MA_10427177g0010, MA_10427209g0020, MA_10427249g0010, MA_10427274g0010, MA_10427281g0010, MA_10427362g0010, MA_10427385g0020, MA_10427464g0020, MA_10427464g0040, MA_10427625g0010, MA_10427647g0010, MA_10427706g0010, MA_10427718g0010, MA_10427924g0010, MA_10427924g0020, MA_10428031g0010, MA_10428033g0010, MA_10428049g0010, MA_10428134g0010, MA_10428190g0010, MA_10428374g0010, MA_10428380g0010, MA_10428505g0010, MA_10428505g0020, MA_10428611g0010, MA_10428645g0010, MA_10428694g0010, MA_10428719g0010, MA_10428719g0020, MA_10428770g0010, MA_10428881g0010, MA_10428944g0020, MA_10428947g0010, MA_10428957g0010, MA_10428988g0010, MA_10429029g0010, MA_10429103g0010, MA_10429130g0010, MA_10429177g0010, MA_10429279g0010, MA_10429282g0010, MA_10429354g0010, MA_10429365g0010, MA_10429460g0010, MA_10429508g0010, MA_10429520g0010, MA_10429528g0010, MA_10429541g0010, MA_10429638g0010, MA_10429646g0020, MA_10429654g0010, MA_10429654g0020, MA_10429720g0010, MA_10429757g0010, MA_10429815g0020, MA_10429847g0010, MA_10429861g0010, MA_10429891g0010, MA_10429891g0020, MA_10429942g0010, MA_10429954g0020, MA_10429962g0010, MA_10430013g0020, MA_10430026g0010, MA_10430027g0010, MA_10430043g0010, MA_10430059g0010, MA_10430083g0010, MA_10430112g0020, MA_10430137g0010, MA_10430180g0010, MA_10430197g0030, MA_10430207g0010, MA_10430230g0040, MA_10430254g0010, MA_10430254g0020, MA_10430269g0010, MA_10430272g0020, MA_10430301g0010, MA_10430319g0010, MA_10430369g0020, MA_10430406g0010, MA_10430406g0030, MA_10430429g0010, MA_10430462g0010, MA_10430508g0010, MA_10430541g0010, MA_10430573g0010, MA_10430580g0010, MA_10430601g0010, MA_10430611g0010, MA_10430687g0010, MA_10430719g0010, MA_10430738g0010, MA_10430772g0010, MA_10430788g0010, MA_10430807g0030, MA_10430820g0010, MA_10430831g0010, MA_10430843g0010, MA_10430843g0020, MA_10430859g0010, MA_10430892g0010, MA_10430996g0010, MA_10431043g0010, MA_10431060g0010, MA_10431092g0010, MA_10431093g0030, MA_10431106g0010, MA_10431113g0010, MA_10431164g0010, MA_10431176g0010, MA_10431252g0010, MA_10431299g0010, MA_10431299g0020, MA_10431370g0010, MA_10431443g0010, MA_10431460g0020, MA_10431520g0010, MA_10431605g0010, MA_10431693g0010, MA_10431727g0010, MA_10431741g0020, MA_10431762g0010, MA_10431814g0020, MA_10431983g0010, MA_10432018g0020, MA_10432094g0010, MA_10432095g0010, MA_10432106g0010, MA_10432141g0010, MA_10432214g0010, MA_10432249g0010, MA_10432295g0010, MA_10432303g0020, MA_10432349g0010, MA_10432360g0020, MA_10432362g0010, MA_10432381g0010, MA_10432402g0010, MA_10432435g0010, MA_10432527g0010, MA_10432528g0010, MA_10432580g0010, MA_10432594g0010, MA_10432594g0020, MA_10432639g0010, MA_10432671g0020, MA_10432693g0010, MA_10432806g0020, MA_10432870g0020, MA_10432928g0010, MA_10432947g0010, MA_10433000g0010, MA_10433000g0020, MA_10433022g0010, MA_10433066g0010, MA_10433257g0010, MA_10433313g0010, MA_10433413g0010, MA_10433497g0010, MA_10433593g0010, MA_10433638g0010, MA_10433663g0010, MA_10433754g0010, MA_10433757g0010, MA_10433830g0010, MA_10433868g0010, MA_10433869g0010, MA_10433916g0010, MA_10433998g0010, MA_10434089g0010, MA_10434089g0020, MA_10434148g0010, MA_10434160g0010, MA_10434172g0010, MA_10434187g0020, MA_10434188g0010, MA_10434188g0020, MA_10434370g0050, MA_10434448g0010, MA_10434457g0010, MA_10434494g0010, MA_10434523g0010, MA_10434527g0010, MA_10434542g0010, MA_10434670g0010, MA_10434700g0020, MA_10434729g0020, MA_10434754g0010, MA_10434807g0010, MA_10434819g0010, MA_10434827g0010, MA_10434917g0010, MA_10434945g0010, MA_10434945g0020, MA_10434958g0010, MA_10434997g0020, MA_10435056g0020, MA_10435148g0010, MA_10435161g0010, MA_10435256g0010, MA_10435304g0010, MA_10435309g0010, MA_10435395g0010, MA_10435426g0010, MA_10435467g0010, MA_10435526g0010, MA_10435536g0010, MA_10435618g0010, MA_10435624g0010, MA_10435626g0040, MA_10435627g0010, MA_10435639g0010, MA_10435674g0010, MA_10435694g0010, MA_10435706g0010, MA_10435722g0010, MA_10435730g0010, MA_10435737g0020, MA_10435742g0010, MA_10435756g0010, MA_10435770g0010, MA_10435775g0010, MA_10435799g0010, MA_10435804g0010, MA_10435857g0010, MA_10435868g0020, MA_10435900g0010, MA_10435905g0020, MA_10435917g0010, MA_10435917g0020, MA_10435922g0020, MA_10435932g0010, MA_10435974g0010, MA_10436001g0020, MA_10436070g0020, MA_10436070g0030, MA_10436073g0010, MA_10436080g0010, MA_10436100g0020, MA_10436145g0010, MA_10436152g0010, MA_10436172g0010, MA_10436176g0010, MA_10436181g0010, MA_10436191g0010, MA_10436191g0020, MA_104361g0010, MA_10436220g0010, MA_10436276g0010, MA_10436276g0020, MA_10436355g0010, MA_10436376g0010, MA_10436378g0010, MA_10436413g0010, MA_10436413g0020, MA_10436438g0010, MA_10436445g0020, MA_10436472g0020, MA_10436493g0010, MA_10436493g0020, MA_10436536g0010, MA_10436560g0010, MA_10436582g0020, MA_10436614g0010, MA_10436616g0010, MA_10436618g0010, MA_10436673g0010, MA_10436705g0010, MA_10436726g0010, MA_10436730g0030, MA_10436815g0020, MA_10436818g0010, MA_10436819g0020, MA_10436826g0010, MA_10436860g0020, MA_10436871g0020, MA_10436871g0030, MA_10436878g0020, MA_10436906g0010, MA_10436930g0020, MA_10436931g0040, MA_10436997g0010, MA_10437017g0010, MA_10437020g0010, MA_10437026g0010, MA_10437041g0020, MA_10437046g0010, MA_10437049g0010, MA_10437050g0010, MA_10437070g0010, MA_10437075g0020, MA_10437078g0010, MA_10437102g0010, MA_10437120g0010, MA_10437146g0020, MA_10437162g0010, MA_10437163g0010, MA_10437163g0020, MA_10437166g0010, MA_10437177g0010, MA_10437199g0010, MA_10437205g0010, MA_10437211g0010, MA_10437223g0020, MA_10437241g0010, MA_10437242g0030, MA_10437252g0010, MA_10437279g0010, MA_104394g0010, MA_104401g0010, MA_104715g0010, MA_104992g0010, MA_105092g0010, MA_105414g0010, MA_105450g0010, MA_105745g0010, MA_105948g0010, MA_106112g0010, MA_106343g0010, MA_106573g0010, MA_10681g0010, MA_106974g0010, MA_107159g0010, MA_10743g0010, MA_10761g0010, MA_107643g0010, MA_107785g0010, MA_107789g0010, MA_108096g0010, MA_108430g0010, MA_108477g0010, MA_10848g0010, MA_10853g0020, MA_108616g0010, MA_108638g0010, MA_108915g0010, MA_109033g0010, MA_109119g0010, MA_109248g0010, MA_109548g0010, MA_109929g0010, MA_110148g0010, MA_11043g0030, MA_110581g0010, MA_11151g0010, MA_111871g0010, MA_11213g0010, MA_112435g0010, MA_112542g0010, MA_11273g0010, MA_11273g0020, MA_11315g0010, MA_11351g0010, MA_11509g0010, MA_115187g0010, MA_115550g0010, MA_116863g0010, MA_11697g0010, MA_11699g0020, MA_117710g0010, MA_117808g0010, MA_11814g0010, MA_11862g0010, MA_118702g0010, MA_119005g0010, MA_119055g0010, MA_119270g0010, MA_119297g0010, MA_119431g0010, MA_119546g0010, MA_120108g0010, MA_12028g0010, MA_120757g0010, MA_121240g0010, MA_121310g0010, MA_121693g0010, MA_122065g0010, MA_12253g0010, MA_123198g0010, MA_123220g0010, MA_123269g0010, MA_123947g0010, MA_124020g0010, MA_12435g0010, MA_124591g0010, MA_124998g0010, MA_125131g0010, MA_125704g0010, MA_125709g0010, MA_126139g0010, MA_126444g0010, MA_126568g0010, MA_126854g0010, MA_127040g0010, MA_12760g0020, MA_127762g0010, MA_127819g0010, MA_12783g0010, MA_128346g0010, MA_128722g0010, MA_128791g0010, MA_1290g0010, MA_129451g0010, MA_129574g0010, MA_129930g0010, MA_13020g0010, MA_130415g0010, MA_130422g0010, MA_130482g0010, MA_130557g0010, MA_130745g0020, MA_130835g0010, MA_130907g0010, MA_131377g0010, MA_131585g0010, MA_132560g0010, MA_132614g0010, MA_13282g0020, MA_132897g0010, MA_133396g0010, MA_133607g0010, MA_134492g0010, MA_134595g0010, MA_134613g0010, MA_135279g0010, MA_135287g0010, MA_136411g0010, MA_137109g0010, MA_137148g0010, MA_137163g0010, MA_137387g0010, MA_137573g0010, MA_137604g0010, MA_138287g0010, MA_138939g0010, MA_13901g0010, MA_139148g0010, MA_139682g0010, MA_13968g0020, MA_139754g0010, MA_139857g0010, MA_140292g0010, MA_140410g0010, MA_14068g0010, MA_14068g0020, MA_140715g0010, MA_140902g0010, MA_14092g0010, MA_141060g0010, MA_141445g0010, MA_14148g0010, MA_141759g0010, MA_141785g0010, MA_14280g0010, MA_14282g0020, MA_1443g0010, MA_144764g0010, MA_14566g0010, MA_145712g0010, MA_14593g0010, MA_14625g0010, MA_14697g0010, MA_147191g0010, MA_14792g0010, MA_14836g0010, MA_148495g0010, MA_1489g0010, MA_15024g0020, MA_150g0010, MA_151032g0010, MA_151542g0010, MA_151967g0010, MA_152325g0010, MA_153292g0010, MA_153432g0010, MA_154590g0010, MA_154770g0020, MA_15496g0010, MA_15508g0010, MA_15580g0010, MA_156285g0010, MA_15630g0010, MA_156366g0010, MA_156517g0010, MA_158042g0010, MA_158170g0010, MA_15820g0010, MA_15842g0010, MA_15852g0010, MA_158653g0010, MA_15892g0020, MA_15893g0010, MA_15962g0010, MA_159799g0010, MA_159904g0010, MA_159942g0010, MA_160270g0010, MA_160423g0010, MA_160423g0020, MA_160768g0010, MA_1610g0010, MA_161133g0010, MA_161398g0010, MA_16139g0010, MA_16160g0010, MA_1617g0010, MA_161904g0010, MA_161943g0010, MA_162118g0010, MA_16260g0010, MA_162615g0010, MA_162652g0010, MA_162831g0010, MA_163289g0010, MA_16384g0010, MA_163916g0010, MA_163941g0010, MA_16402g0010, MA_164099g0010, MA_16434g0010, MA_16444g0020, MA_164490g0010, MA_164649g0010, MA_165483g0010, MA_16609g0010, MA_166142g0010, MA_166248g0010, MA_166248g0020, MA_166604g0010, MA_166845g0020, MA_167185g0010, MA_167421g0010, MA_167603g0010, MA_167684g0010, MA_167774g0010, MA_167897g0010, MA_167914g0010, MA_167937g0010, MA_168233g0010, MA_169203g0010, MA_169439g0010, MA_169705g0010, MA_169742g0010, MA_169883g0010, MA_170010g0010, MA_17005g0010, MA_170093g0010, MA_17129g0010, MA_171796g0010, MA_173151g0020, MA_173812g0010, MA_174181g0010, MA_174294g0010, MA_1748261g0010, MA_174898g0010, MA_174929g0020, MA_17536g0010, MA_175789g0010, MA_175884g0010, MA_17608g0020, MA_176124g0010, MA_176143g0010, MA_17620g0010, MA_176370g0020, MA_17674g0010, MA_177571g0010, MA_177655g0010, MA_177763g0010, MA_177789g0010, MA_177813g0010, MA_177872g0010, MA_177929g0010, MA_17812g0010, MA_17853g0010, MA_17910g0010, MA_179641g0010, MA_17966g0010, MA_179951g0010, MA_18053g0010, MA_181562g0010, MA_181748g0010, MA_18269g0010, MA_18274g0010, MA_182869g0020, MA_1829g0010, MA_183079g0010, MA_18309g0010, MA_1830g0010, MA_18317g0010, MA_183203g0010, MA_183236g0010, MA_183303g0010, MA_183811g0010, MA_183913g0010, MA_18398g0020, MA_184269g0010, MA_184464g0010, MA_184760g0010, MA_185252g0010, MA_185611g0010, MA_18641g0020, MA_18664g0010, MA_18674g0010, MA_186971g0010, MA_18743g0010, MA_18755g0010, MA_18795g0030, MA_1881g0010, MA_189113g0020, MA_189315g0010, MA_189319g0010, MA_189742g0010, MA_190495g0010, MA_19116g0010, MA_19189g0010, MA_19213g0010, MA_1945864g0010, MA_195029g0010, MA_19554g0010, MA_195595g0010, MA_19566g0010, MA_196195g0010, MA_19627g0010, MA_197296g0010, MA_198304g0010, MA_199206g0010, MA_199910g0010, MA_200348g0010, MA_20265g0010, MA_202753g0010, MA_202815g0010, MA_202905g0010, MA_20293g0010, MA_20315g0010, MA_20321g0010, MA_203704g0010, MA_20430g0020, MA_20468g0010, MA_205209g0010, MA_20551g0010, MA_205831g0010, MA_20586g0010, MA_20596g0010, MA_20598g0010, MA_20694g0010, MA_207176g0010, MA_207253g0010, MA_20764g0010, MA_207926g0010, MA_2079g0010, MA_208596g0010, MA_20909g0010, MA_210084g0010, MA_210464g0010, MA_210555g0010, MA_211090g0010, MA_2120g0020, MA_215523g0010, MA_21573g0010, MA_21656g0010, MA_217180g0010, MA_217317g0010, MA_217947g0010, MA_218308g0010, MA_22116g0010, MA_22142g0010, MA_222243g0010, MA_222809g0010, MA_2237g0020, MA_223836g0010, MA_224931g0010, MA_225124g0010, MA_22749g0010, MA_22936g0010, MA_2297g0010, MA_230072g0010, MA_23152g0010, MA_23415g0010, MA_237727g0010, MA_238418g0010, MA_23847g0010, MA_24138g0010, MA_241801g0010, MA_2421g0010, MA_242662g0010, MA_24336g0010, MA_243g0020, MA_245237g0010, MA_245615g0010, MA_2478g0010, MA_24824g0020, MA_24913g0010, MA_253196g0010, MA_25325g0010, MA_25537g0010, MA_25580g0010, MA_25580g0020, MA_2575g0010, MA_257628g0010, MA_2584g0010, MA_258624g0010, MA_25943g0010, MA_260312g0010, MA_261019g0010, MA_26324g0010, MA_263616g0010, MA_2646g0010, MA_264971g0010, MA_26670g0010, MA_266797g0010, MA_26873g0010, MA_269949g0010, MA_27253g0010, MA_27352g0010, MA_280898g0010, MA_281409g0010, MA_281794g0010, MA_28209g0010, MA_28222g0010, MA_28344g0010, MA_2850g0020, MA_28597g0010, MA_286576g0010, MA_28815g0040, MA_29032g0010, MA_290452g0010, MA_29186g0010, MA_294189g0010, MA_295001g0010, MA_295572g0010, MA_29594g0010, MA_296438g0010, MA_29695g0010, MA_303043g0010, MA_30381g0010, MA_3040g0010, MA_304466g0010, MA_306130g0010, MA_30723g0010, MA_3079749g0010, MA_31095g0010, MA_310g0010, MA_31243g0010, MA_31368g0010, MA_31368g0020, MA_3162g0010, MA_31651g0010, MA_318855g0010, MA_319g0020, MA_320571g0010, MA_322676g0010, MA_328490g0010, MA_3305587g0010, MA_33203g0010, MA_33248g0010, MA_333777g0010, MA_33469g0010, MA_334787g0010, MA_33603g0010, MA_3367264g0010, MA_336892g0010, MA_33689g0010, MA_337982g0010, MA_338989g0010, MA_3405g0010, MA_34091g0010, MA_341329g0010, MA_34232g0010, MA_34273g0020, MA_343126g0010, MA_34724g0010, MA_35079g0010, MA_35244g0010, MA_353910g0010, MA_353950g0010, MA_354367g0010, MA_35473g0010, MA_35561g0010, MA_356643g0010, MA_35999g0010, MA_361577g0010, MA_363692g0010, MA_36432g0010, MA_369143g0010, MA_3694095g0010, MA_372199g0010, MA_375835g0010, MA_376158g0010, MA_376599g0010, MA_381155g0010, MA_385280g0010, MA_38593g0010, MA_387252g0010, MA_38751g0010, MA_3894679g0010, MA_38954g0010, MA_38971g0010, MA_38g0010, MA_39339g0010, MA_394353g0010, MA_39636g0010, MA_39829g0020, MA_398390g0010, MA_39847g0010, MA_399736g0010, MA_40066g0010, MA_40099g0010, MA_401848g0010, MA_402306g0010, MA_402760g0010, MA_40335g0010, MA_40614g0010, MA_407464g0010, MA_41114g0010, MA_41164g0010, MA_41234g0010, MA_4137775g0010, MA_41382g0010, MA_41533g0010, MA_41722g0010, MA_4173g0010, MA_41802g0010, MA_41829g0010, MA_422175g0010, MA_423536g0010, MA_42440g0010, MA_42538g0010, MA_425960g0010, MA_426197g0010, MA_429079g0010, MA_4299g0010, MA_4334518g0010, MA_4338g0030, MA_4342g0010, MA_43637g0010, MA_43667g0010, MA_4402g0010, MA_440489g0010, MA_4409866g0010, MA_441534g0010, MA_442060g0010, MA_442130g0010, MA_44324g0020, MA_4442g0010, MA_444701g0010, MA_445017g0010, MA_44561g0010, MA_44565g0010, MA_44570g0010, MA_447915g0010, MA_449559g0010, MA_45136g0010, MA_45256g0010, MA_454112g0010, MA_454299g0010, MA_4574g0020, MA_458810g0010, MA_459670g0010, MA_46171g0010, MA_462569g0010, MA_463504g0010, MA_46836g0010, MA_469702g0010, MA_469g0010, MA_4711g0010, MA_4731g0010, MA_4731g0020, MA_473451g0010, MA_473890g0010, MA_47626g0010, MA_47814g0010, MA_478295g0010, MA_4783697g0010, MA_478811g0010, MA_478906g0010, MA_479353g0010, MA_48085g0010, MA_482082g0010, MA_482543g0010, MA_483025g0010, MA_483593g0010, MA_483708g0010, MA_485463g0010, MA_48585g0010, MA_488133g0010, MA_488148g0010, MA_48841g0010, MA_4906g0020, MA_4908g0010, MA_494146g0010, MA_4943g0010, MA_495649g0010, MA_496691g0010, MA_498229g0010, MA_501893g0010, MA_50527g0010, MA_50593g0010, MA_5097395g0010, MA_5115g0010, MA_51326g0010, MA_5176g0010, MA_51890g0010, MA_51921g0010, MA_52380g0010, MA_52469g0020, MA_52613g0010, MA_52763g0010, MA_52972g0010, MA_53004g0010, MA_53114g0010, MA_5320g0010, MA_53390g0010, MA_53529g0010, MA_53835g0010, MA_5428g0020, MA_54375g0010, MA_54476g0010, MA_54640g0010, MA_54864g0010, MA_54954g0010, MA_55042g0010, MA_55076g0010, MA_551268g0010, MA_55229g0010, MA_55706g0010, MA_557207g0010, MA_56386g0010, MA_5658g0010, MA_566408g0010, MA_5667g0010, MA_56692g0010, MA_567696g0010, MA_56852g0010, MA_57103g0010, MA_57254g0010, MA_5735g0010, MA_57459g0010, MA_5781354g0010, MA_5781877g0010, MA_5805979g0010, MA_580707g0010, MA_5813659g0010, MA_58284g0010, MA_5834g0010, MA_5838g0020, MA_5847508g0010, MA_5848995g0010, MA_5857317g0010, MA_58651g0010, MA_58673g0010, MA_5873g0010, MA_58782g0010, MA_5882773g0010, MA_5905908g0010, MA_59109g0010, MA_5934g0020, MA_593679g0010, MA_595526g0010, MA_5981g0010, MA_59840g0010, MA_59984g0010, MA_60257g0010, MA_60546g0010, MA_60825g0010, MA_608803g0010, MA_609412g0010, MA_61030g0020, MA_61149g0010, MA_6131344g0010, MA_61350g0010, MA_61553g0010, MA_616184g0010, MA_6172876g0010, MA_6186558g0010, MA_61997g0010, MA_62110g0010, MA_62128g0010, MA_62134g0010, MA_62173g0010, MA_623831g0010, MA_63231g0010, MA_6326g0010, MA_63272g0010, MA_63297g0010, MA_633407g0010, MA_633762g0010, MA_63438g0010, MA_64059g0010, MA_6422g0010, MA_6447416g0010, MA_6457260g0010, MA_64687g0010, MA_65570g0010, MA_65782g0010, MA_659111g0010, MA_660796g0010, MA_6611553g0010, MA_663612g0010, MA_6677438g0010, MA_66894g0010, MA_669479g0010, MA_6712g0010, MA_673651g0010, MA_6738367g0010, MA_6746643g0010, MA_67693g0010, MA_6771199g0010, MA_6787335g0010, MA_68105g0010, MA_6875874g0010, MA_69216g0010, MA_69434g0020, MA_69724g0010, MA_69727g0010, MA_70066g0010, MA_70127g0010, MA_70145g0010, MA_7032527g0010, MA_7048596g0010, MA_70509g0010, MA_705145g0010, MA_7068293g0010, MA_71140g0010, MA_711712g0010, MA_7160065g0010, MA_716827g0010, MA_717778g0010, MA_720623g0010, MA_72126g0010, MA_72677g0010, MA_727560g0010, MA_7286g0010, MA_73113g0010, MA_73179g0010, MA_736230g0010, MA_7373769g0010, MA_73799g0010, MA_7401g0010, MA_740729g0010, MA_741838g0010, MA_7418518g0010, MA_74237g0010, MA_7454292g0010, MA_74545g0010, MA_745622g0010, MA_7459929g0010, MA_7469g0010, MA_74761g0010, MA_747988g0010, MA_7480666g0010, MA_7496303g0010, MA_74991g0010, MA_7500391g0010, MA_7501649g0010, MA_7513437g0010, MA_75236g0010, MA_753681g0010, MA_7543424g0010, MA_754361g0010, MA_75459g0010, MA_75633g0020, MA_757445g0010, MA_758044g0010, MA_76002g0010, MA_76465g0010, MA_76618g0010, MA_76736g0010, MA_7676293g0010, MA_7734g0010, MA_7757447g0010, MA_77600g0010, MA_77821g0010, MA_7792692g0010, MA_779424g0010, MA_77962g0010, MA_7799g0010, MA_780013g0010, MA_7807819g0010, MA_7812317g0010, MA_78306g0010, MA_7877g0010, MA_7882536g0010, MA_78902g0010, MA_78957g0010, MA_7902181g0010, MA_7902521g0010, MA_7904g0010, MA_79145g0010, MA_79241g0010, MA_7947g0030, MA_7961g0010, MA_7962954g0010, MA_7970276g0010, MA_7990944g0010, MA_7993g0010, MA_80135g0010, MA_802289g0010, MA_8030939g0010, MA_80321g0010, MA_8054208g0010, MA_80631g0010, MA_8077827g0010, MA_8079543g0010, MA_8121102g0010, MA_81302g0010, MA_8137092g0010, MA_8150579g0010, MA_82066g0010, MA_820949g0010, MA_8218g0010, MA_8230480g0010, MA_823966g0010, MA_82465g0010, MA_82573g0010, MA_82638g0010, MA_8264261g0010, MA_82669g0010, MA_82706g0010, MA_8277894g0010, MA_8291837g0010, MA_8297872g0010, MA_83125g0010, MA_831619g0010, MA_832086g0010, MA_83291g0010, MA_834081g0010, MA_83430g0010, MA_8357247g0010, MA_83753g0010, MA_838705g0010, MA_840379g0010, MA_8419g0010, MA_84376g0010, MA_8444784g0010, MA_8461942g0010, MA_847016g0010, MA_84793g0010, MA_84838g0010, MA_84846g0010, MA_850263g0010, MA_8522045g0010, MA_8552524g0010, MA_8573g0010, MA_8585003g0010, MA_8589g0010, MA_8595455g0010, MA_85955g0010, MA_8597057g0010, MA_86213g0010, MA_86256g0010, MA_864356g0010, MA_8650442g0010, MA_8662244g0010, MA_8668831g0010, MA_8677585g0010, MA_86815g0010, MA_87255g0010, MA_8742931g0010, MA_8761783g0010, MA_8772058g0010, MA_87837g0010, MA_8796823g0010, MA_88006g0010, MA_8816669g0010, MA_8821565g0010, MA_88294g0010, MA_88350g0010, MA_8842034g0010, MA_884894g0010, MA_8849054g0010, MA_88595g0020, MA_886403g0020, MA_8866128g0010, MA_887520g0010, MA_8879078g0010, MA_8892417g0010, MA_8893430g0010, MA_8898899g0010, MA_8899718g0010, MA_89112g0010, MA_8918g0010, MA_8980g0010, MA_89828g0010, MA_8985g0010, MA_900268g0010, MA_9004263g0010, MA_9008009g0010, MA_901161g0010, MA_9029785g0010, MA_9037077g0010, MA_90403g0010, MA_90472g0010, MA_9048926g0010, MA_9055473g0010, MA_906445g0010, MA_9078844g0010, MA_9079g0010, MA_908014g0010, MA_9096265g0010, MA_9106g0010, MA_91155g0010, MA_9119217g0010, MA_91330g0010, MA_9134g0010, MA_9135945g0010, MA_915927g0010, MA_916655g0010, MA_9169998g0010, MA_9186444g0010, MA_9188108g0010, MA_9199701g0010, MA_92098g0020, MA_92186g0020, MA_9219060g0010, MA_922179g0010, MA_92309g0010, MA_92421g0010, MA_92507g0010, MA_9262292g0010, MA_92651g0010, MA_92682g0010, MA_92814g0010, MA_9296245g0010, MA_92989g0010, MA_9301766g0010, MA_9320379g0010, MA_93267g0010, MA_93790g0010, MA_93796g0010, MA_9381137g0010, MA_93833g0010, MA_93917g0020, MA_9400220g0010, MA_940284g0010, MA_94042g0010, MA_94043g0020, MA_941687g0010, MA_9421615g0010, MA_942667g0010, MA_94410g0010, MA_9446650g0010, MA_9449275g0010, MA_945138g0010, MA_9458114g0010, MA_9461183g0010, MA_94744g0010, MA_94800g0010, MA_948089g0010, MA_9514701g0010, MA_9529698g0010, MA_9536718g0010, MA_954063g0010, MA_9543471g0010, MA_95435g0010, MA_9548318g0010, MA_9554510g0010, MA_95625g0010, MA_9566023g0010, MA_957g0010, MA_95800g0010, MA_958517g0010, MA_95933g0010, MA_960149g0010, MA_960281g0010, MA_961185g0010, MA_961480g0010, MA_96367g0010, MA_96504g0010, MA_96942g0010, MA_96948g0010, MA_97345g0010, MA_97571g0010, MA_9785012g0010, MA_97876g0010, MA_9790396g0010, MA_9798711g0010, MA_9808820g0010, MA_9810350g0010, MA_9812298g0010, MA_98506g0010, MA_98543g0010, MA_9863865g0010, MA_9879049g0010, MA_98979g0010, MA_9898750g0010, MA_9905g0010, MA_9917420g0010, MA_99207g0010, MA_99207g0020, MA_99276g0010, MA_9958055g0010, MA_9959852g0010, MA_9968141g0010, MA_9969794g0010, MA_9980772g0010, MA_99854g0010
Oryza sativa Japonica Group genes: CPK13, CPK5, RBOHE, RBOHF